Pathway: Homologous recombination - Phaseolus vulgaris (common bean)
KEGG pathway pvu03440
Organism: Phaseolus vulgaris (common bean) (Eukaryotes > Plants > Eudicots > Pea family)
The steps and any description are KEGG's general ones. This genome's genes are matched to them by orthology.
Class: Genetic Information Processing > Replication and repair

[Interactions and regulation (reference wiring, genes placed by orthology)]
* RAD50 binds MRE11.
* RAD50 is linked to NBS1 (relation type not given).
* 137816277 [BRIP1] binds 137810692 [TOPBP1]/137830223 [TOPBP1].
* 137820617 [BABAM] binds 137834753 [BRE] and 137836012 [BRCC3].
* 137830951 [BRCA2] binds 137813405 [SHFM1]/137820807 [SHFM1].

[Genes]
* 137807660: single-stranded DNA-binding protein, mitochondrial [K03111]
* 137807218: DNA repair protein recA homolog 3, mitochondrial-like isoform X1 [K03553]
* 137821753: DNA repair protein recA homolog 3, mitochondrial-like [K03553]
* RECA1 (137831493): DNA repair protein recA homolog 1, chloroplastic [K03553]
* 137823510: DNA polymerase I A, chloroplastic/mitochondrial-like [K02335; EC 2.7.7.7]
* 137831183: DNA polymerase I A, chloroplastic/mitochondrial [K02335; EC 2.7.7.7]
* 137806294: ATP-dependent DNA helicase homolog RECG, chloroplastic isoform X1 [K03655; EC 5.6.2.4]
* RAD50 (137815309): DNA repair protein RAD50 [K10866; EC 3.6.-.-]
* MRE11 (137835367): double-strand break repair protein MRE11 [K10865]
* NBS1 (137825614): nibrin homolog [K10867]
* ATM (137822699): serine/threonine-protein kinase ATM isoform X1 [K04728; EC 2.7.11.1]
* BARD1 (137814312): BRCA1-associated RING domain protein 1 isoform X1 [K10683]
* BRCA1 (137832400): protein BREAST CANCER SUSCEPTIBILITY 1 homolog isoform X1 [K10683]
* 137816277: uncharacterized protein [K15362; EC 5.6.2.3]
* 137810692: uncharacterized protein isoform X1 [K10728]
* 137830223: BRCT domain-containing protein At4g02110 [K10728]
* 137820617: uncharacterized protein [K20776]
* 137834753: uncharacterized protein [K12173]
* 137836012: uncharacterized protein [K11864; EC 3.4.19.-]
* 137830951: protein BREAST CANCER SUSCEPTIBILITY 2 homolog B-like [K08775]
* 137813405: protein DSS1 HOMOLOG ON CHROMOSOME V-like [K10881]
* 137820807: protein DSS1 HOMOLOG ON CHROMOSOME V-like [K10881]
* RPA70B (137807711): replication protein A 70 kDa DNA-binding subunit B [K07466]
* 137811150: replication protein A 70 kDa DNA-binding subunit A [K07466]
* RPA1A (137822594): replication protein A 70 kDa DNA-binding subunit A [K07466]
* 137807326: replication protein A 32 kDa subunit A-like [K10739]
* RPA2 (137813399): replication protein A 32 kDa subunit A [K10739]
* 137814593: replication protein A 14 kDa subunit B [K10740]
* 137828972: replication protein A 14 kDa subunit B-like [K10740]
* RAD51 (137807129): DNA repair protein RAD51 homolog A [K04482]
* RAD51B (137817326): DNA repair protein RAD51 homolog 2 [K10869]
* RAD51C (137818568): DNA repair protein RAD51 homolog 3 [K10870]
* RAD51D (137819159): DNA repair protein RAD51 homolog 4 isoform X1 [K10871]
* XRCC2 (137831077): DNA repair protein XRCC2 homolog isoform X1 [K10879]
* XRCC3 (137824490): DNA repair protein XRCC3 homolog [K10880]
* RAD54 (137810460): protein CHROMATIN REMODELING 25 isoform X1 [K10875; EC 5.6.2.-]
* 137816117: SNF2 domain-containing protein CLASSY 1-like [K10875; EC 5.6.2.-]
* 137825528: SNF2 domain-containing protein CLASSY 2-like [K10875; EC 5.6.2.-]
* 137825558: LOW QUALITY PROTEIN: SNF2 domain-containing protein CLASSY 4-like [K10875; EC 5.6.2.-]
* 137826527: protein CHROMATIN REMODELING 35-like [K10875; EC 5.6.2.-]
* 137826873: SNF2 domain-containing protein CLASSY 3-like [K10875; EC 5.6.2.-]
* 137832405: protein CHROMATIN REMODELING 35-like [K10875; EC 5.6.2.-]
* 137820375: DNA polymerase delta catalytic subunit [K02327; EC 2.7.7.7]
* 137834730: DNA polymerase delta catalytic subunit-like isoform X1 [K02327; EC 2.7.7.7]
* 137814133: DNA polymerase delta small subunit-like [K02328]
* 137814145: DNA polymerase delta small subunit-like [K02328]
* 137824659: DNA polymerase delta small subunit-like [K02328]
* POLD3 (137835266): uncharacterized protein [K03504]
* 137811776: uncharacterized protein [K03505]
* RECQL3 (137820600): ATP-dependent DNA helicase Q-like 3 [K10901; EC 5.6.2.4]
* RECQ4A (137832888): ATP-dependent DNA helicase Q-like 4A [K10901; EC 5.6.2.4]
* 137815274: DNA topoisomerase 3-beta isoform X1 [K03165; EC 5.6.2.1]
* TOP3A (137820135): DNA topoisomerase 3-alpha isoform X1 [K03165; EC 5.6.2.1]
* MUS81 (137834845): crossover junction endonuclease MUS81 isoform X1 [K08991; EC 3.1.22.-]
* EME1B (137812438): crossover junction endonuclease EME1B [K10882; EC 3.1.22.-]
